Nitrogen metabolism - Longicatena caecimuris
KEGG pathway lcg00910
Organism: Longicatena caecimuris (Prokaryotes > Bacteria > other Bacillota > Longicatena)
Derived from the reference map by orthology, which does not show that the pathway is active here.
Class: Metabolism > Energy metabolism

## Reactions
* Ammonia => L-Glutamine. ATP + L-Glutamate + Ammonia <=> ADP + Orthophosphate + L-Glutamine (R00253, EC 6.3.1.2). Catalysed by glutamine synthetase: L3BBH23_09390.
* L-Glutamate <=> Ammonia. L-Glutamate + NADP+ + H2O <=> 2-Oxoglutarate + Ammonia + NADPH + H+ (R00248, EC 1.4.1.13, 1.4.1.4). Catalysed by glutamate dehydrogenase (NADP+): L3BBH23_17290; glutamate synthase (NADPH) small chain: L3BBH23_14070.
* L-Glutamine => L-Glutamate. 2 L-Glutamate + NADP+ <=> L-Glutamine + 2-Oxoglutarate + NADPH + H+ (R00114, EC 1.4.1.13). Catalysed by glutamate synthase (NADPH) small chain: L3BBH23_14070.
* 2-Nitropropane => Nitrite. Ethylnitronate + Oxygen + Reduced FMN <=> Acetaldehyde + Nitrite + FMN + H2O (R00025, EC 1.13.12.16). Catalysed by nitronate monooxygenase: L3BBH23_21530.
